Purine synthesis in Providencia rustigianii DSM 4541
Subsystem of AGORA2 Providencia rustigianii DSM 4541, a genome-scale metabolic model of Providencia rustigianii DSM 4541, version 2.01. It holds 13 reactions and 26 genes.
Reactions are grouped by the subsystem they have in other AGORA2 strains.

reaction | equation | compartment | EC | gene rule | PMID
adenylsuccinate lyase | N6-(1,2-Dicarboxyethyl)-AMP <-> AMP + Fumarate | cytoplasm | 4.3.2.2 | 500637.6.peg.1848 or 500637.6.peg.4648 or 500637.6.peg.5700 or 500637.6.peg.784 | -
adenylosuccinate lyase | (S)-2-[5-Amino-1-(5-phospho-D-ribosyl)imidazole-4-carboxamido]succinate <-> 5-Amino-1-(5-Phospho-D-ribosyl)imidazole-4-carboxamide + Fumarate | cytoplasm | 4.3.2.2 | 500637.6.peg.1848 or 500637.6.peg.4648 or 500637.6.peg.5700 or 500637.6.peg.784 | -
Phosphoribosylaminoimidazolecarboxamide Formyltransferase | 10-Formyltetrahydrofolate + 5-Amino-1-(5-Phospho-D-ribosyl)imidazole-4-carboxamide <-> 5-Formamido-1-(5-phospho-D-ribosyl)imidazole-4-carboxamide + 5,6,7,8-Tetrahydrofolate | cytoplasm | 2.1.2.3 | 500637.6.peg.1442 or 500637.6.peg.4913 | -
IMP Cyclohydrolase | H2O + IMP <-> 5-Formamido-1-(5-phospho-D-ribosyl)imidazole-4-carboxamide | cytoplasm | 2.1.2.3, 3.5.4.10 | 500637.6.peg.1442 or 500637.6.peg.4913 | -
Glutamine Phosphoribosyldiphosphate Amidotransferase | L-glutamine + H2O + 5-Phospho-alpha-D-ribose 1-diphosphate -> L-glutamate + Diphosphate + 5-Phospho-beta-D-ribosylamine | cytoplasm | 2.4.2.14 | 500637.6.peg.1675 or 500637.6.peg.5859 | -
phosphoribosylglycinamide synthetase | ATP + Glycine + 5-Phospho-beta-D-ribosylamine -> ADP + N1-(5-Phospho-D-ribosyl)glycinamide + H+ + phosphate | cytoplasm | 6.3.4.13 | 500637.6.peg.1441 or 500637.6.peg.4914 | -
phosphoribosylglycinamide formyltransferase, irreversible | 10-Formyltetrahydrofolate + N1-(5-Phospho-D-ribosyl)glycinamide -> N2-Formyl-N1-(5-phospho-D-ribosyl)glycinamide + H+ + 5,6,7,8-Tetrahydrofolate | cytoplasm | 2.1.2.2 | 500637.6.peg.1589 or 500637.6.peg.1893 or 500637.6.peg.5658 or 500637.6.peg.6405 | -
Phosphoribosylformylglycinamidine Synthase | ATP + N2-Formyl-N1-(5-phospho-D-ribosyl)glycinamide + L-glutamine + H2O -> ADP + 2-(Formamido)-N1-(5-phospho-D-ribosyl)acetamidine + L-glutamate + H+ + phosphate | cytoplasm | 6.3.5.3 | 500637.6.peg.2406 or 500637.6.peg.5958 | -
phosphoribosylaminoimidazole synthase | ATP + 2-(Formamido)-N1-(5-phospho-D-ribosyl)acetamidine -> ADP + 5-amino-1-(5-phospho-D-ribosyl)imidazole + 2 H+ + phosphate | cytoplasm | 6.3.3.1 | 500637.6.peg.1894 or 500637.6.peg.5657 | -
Phosphoribosylaminoimidazole carboxylase | 5-amino-1-(5-phospho-D-ribosyl)imidazole + ATP + Bicarbonate -> 5-amino-1-(5-phospho-D-ribosyl)imidazole-4-carboxylate + ADP + H+ + phosphate | cytoplasm | 4.1.1.21 | (500637.6.peg.2050 and 500637.6.peg.2051) or (500637.6.peg.6315 and 500637.6.peg.6316) | -
phosphoribosylaminoimidazolesuccinocarboxamide synthase | 5-amino-1-(5-phospho-D-ribosyl)imidazole-4-carboxylate + L-aspartate + ATP -> (S)-2-[5-Amino-1-(5-phospho-D-ribosyl)imidazole-4-carboxamido]succinate + ADP + H+ + phosphate | cytoplasm | 6.3.2.6 | 500637.6.peg.1906 or 500637.6.peg.5645 | -
GAR transformylase-T | ATP + Formate + N1-(5-Phospho-D-ribosyl)glycinamide -> ADP + N2-Formyl-N1-(5-phospho-D-ribosyl)glycinamide + H+ + phosphate | cytoplasm | 2.1.2.- | 500637.6.peg.1589 or 500637.6.peg.6405 | -
Insosine Kinase | ATP + Inosine -> ADP + H+ + IMP | cytoplasm | 2.7.1.73 | 500637.6.peg.2025 or 500637.6.peg.6341 | -